Organism: Arabidopsis halleri
Source: PlantRegMap
Method: promoter scan with the factor's binding motif, no further support

Genes with the motif in their promoter (174):
Araha.12033s0004, Araha.38221s0001, Araha.9156s0002, Araha.10835s0001, Araha.22810s0001, Araha.20719s0004, Araha.3595s0007, Araha.11756s0112, Araha.15695s0009, Araha.17849s0001, Araha.25338s0003, Araha.10230s0012, Araha.2474s0009, Araha.2048s0002, Araha.3845s0005, Araha.11372s0007, Araha.58903s0001, Araha.19413s0006, Araha.3111s0013, Araha.17454s0006, Araha.21478s0001, Araha.32691s0005, Araha.45056s0001, Araha.3358s0012, Araha.10518s0004,
Araha.11010s0008, Araha.4092s0002, Araha.35375s0001, Araha.28926s0001, Araha.2506s0009, Araha.55234s0002, Araha.11050s0005, Araha.5647s0003, Araha.43914s0001, Araha.24635s0011, Araha.27928s0001, Araha.14682s0004, Araha.44401s0001, Araha.8331s0001, Araha.19794s0001, Araha.11630s0009, Araha.0513s0002, Araha.4837s0004, Araha.5534s0009, Araha.1676s0001, Araha.3055s0003, Araha.5658s0012, Araha.49507s0001, Araha.3626s0005, Araha.11756s0062,
Araha.1614s0005, Araha.2596s0002, Araha.0297s0010, Araha.14174s0003, Araha.1610s0006, Araha.2258s0005, Araha.5406s0002, Araha.20031s0002, Araha.6997s0005, Araha.13779s0002, Araha.18948s0004, Araha.4882s0001, Araha.26942s0011, Araha.23368s0017, Araha.43530s0002, Araha.1578s0013, Araha.23810s0012, Araha.5599s0007, Araha.41871s0002, Araha.6997s0009, Araha.14169s0011, Araha.50168s0001, Araha.16057s0003, Araha.48576s0001, Araha.4197s0010,
Araha.2138s0006, Araha.30814s0001, Araha.27356s0001, Araha.0363s0012, Araha.58702s0001, Araha.17508s0005, Araha.18004s0007, Araha.16804s0005, Araha.4861s0001, Araha.3034s0008, Araha.20560s0001, Araha.0566s0001, Araha.20532s0003, Araha.35721s0003, Araha.1445s0002, Araha.6040s0002, Araha.14366s0006, Araha.0146s0002, Araha.0572s0002, Araha.5389s0005, Araha.44509s0001, Araha.42136s0002, Araha.2287s0006, Araha.18004s0006, Araha.2471s0004,
Araha.5826s0010, Araha.26827s0001, Araha.3495s0022, Araha.15314s0002, Araha.31765s0001, Araha.1578s0014, Araha.21255s0001, Araha.35568s0001, Araha.13672s0010, Araha.6970s0013, Araha.5811s0002, Araha.28002s0001, Araha.3868s0015, Araha.16118s0005, Araha.8534s0001, Araha.63101s0002, Araha.2287s0005, Araha.0566s0002, Araha.14378s0001, Araha.15811s0007, Araha.25833s0003, Araha.5184s0005, Araha.32691s0004, Araha.31379s0006, Araha.23250s0004,
Araha.7747s0005, Araha.3468s0007, Araha.41952s0002, Araha.4531s0022, Araha.2214s0018, Araha.0687s0004, Araha.25503s0003, Araha.1610s0007, Araha.8952s0003, Araha.5635s0005, Araha.17390s0006, Araha.15383s0003, Araha.13526s0010, Araha.6052s0015, Araha.7279s0003, Araha.2133s0004, Araha.30828s0008, Araha.17178s0006, Araha.12476s0002, Araha.27928s0002, Araha.3837s0014, Araha.11408s0002, Araha.6938s0005, Araha.7279s0002, Araha.4758s0001,
Araha.9429s0003, Araha.7747s0004, Araha.42842s0002, Araha.0297s0011, Araha.27695s0001, Araha.53007s0001, Araha.0529s0008, Araha.12632s0016, Araha.12821s0001, Araha.6872s0010, Araha.35027s0001, Araha.9231s0002, Araha.2163s0001, Araha.44835s0002, Araha.42842s0001, Araha.9992s0007, Araha.35300s0001, Araha.0303s0007, Araha.69440s0003, Araha.1048s0001, Araha.0525s0012, Araha.7050s0010, Araha.33322s0006, Araha.15205s0004

Regulon: Araha.3353s0007 targets
